Tyrosine, Tryptophan, and Phenylalanine Metabolism in Cyanobium gracile PCC 6307
Subsystem of EMBL GEMs Cyanobium gracile PCC 6307, a genome-scale metabolic model of Cyanobium gracile PCC 6307. It holds 17 reactions and 24 genes.
The model file names no subsystems; reactions are grouped by the subsystem or pathway that their identifiers have in BiGG, VMH, KEGG or MetaCyc, so a group may be only a fragment of its pathway.

1. 3-deoxy-D-arabino-heptulosonate 7-phosphate synthetase (DDPA), EC 2.5.1.54
   D-Erythrose 4-phosphate + H2O + Phosphoenolpyruvate => 2-Dehydro-3-deoxy-D-arabino-heptonate 7-phosphate + Phosphate  (cytosol)
   Genes: WP_015109971.1

2. 3-dehydroquinate synthase (DHQS), EC 4.2.3.4
   2-Dehydro-3-deoxy-D-arabino-heptonate 7-phosphate => 3-Dehydroquinate + Phosphate  (cytosol)
   Genes: WP_015108290.1

3. 3-dehydroquinate dehydratase, irreversible (DHQTi), EC 4.2.1.10
   3-Dehydroquinate => 3-Dehydroshikimate + H2O  (cytosol)
   Genes: WP_015110275.1 or WP_015110505.1

4. Shikimate dehydrogenase (SHK3Dr), EC 1.1.1.282
   3-Dehydroshikimate + H+ + NADPH <=> NADP+ + Shikimate  (cytosol)
   Genes: WP_015109958.1

5. Shikimate kinase (SHKK), EC 2.7.1.71
   ATP + Shikimate => ADP + H+ + Shikimate 5-phosphate  (cytosol)
   Genes: WP_015110477.1

6. 3-phosphoshikimate 1-carboxyvinyltransferase (PSCVT), EC 2.5.1.19
   Phosphoenolpyruvate + Shikimate 5-phosphate <=> 5-O-(1-Carboxyvinyl)-3-phosphoshikimate + Phosphate  (cytosol)
   Genes: WP_015108053.1

7. Chorismate synthase (CHORS), EC 4.2.3.5
   5-O-(1-Carboxyvinyl)-3-phosphoshikimate => Chorismate + Phosphate  (cytosol)
   Genes: WP_015109464.1

8. Anthranilate synthase (ANS), EC 4.1.3.27
   Chorismate + L-Glutamine => Anthranilate + L-Glutamate + H+ + Pyruvate  (cytosol)
   Genes: WP_015110359.1 or (WP_015109264.1 and WP_015110359.1)

9. Anthranilate phosphoribosyltransferase (ANPRT), EC 2.4.2.18
   Anthranilate + 5-Phospho-alpha-D-ribose 1-diphosphate => Diphosphate + N-(5-Phospho-D-ribosyl)anthranilate  (cytosol)
   Genes: WP_015109993.1 or WP_015110004.1 or WP_015110359.1 or WP_043326197.1

10. Phosphoribosylanthranilate isomerase (irreversible) (PRAIi), EC 5.3.1.24
   N-(5-Phospho-D-ribosyl)anthranilate => 1-(2-Carboxyphenylamino)-1-deoxy-D-ribulose 5-phosphate  (cytosol)
   Genes: WP_015107712.1

11. Indole-3-glycerol-phosphate synthase (IGPS), EC 4.1.1.48
   1-(2-Carboxyphenylamino)-1-deoxy-D-ribulose 5-phosphate + H+ => C'-(3-Indolyl)-glycerol 3-phosphate + CO2 + H2O  (cytosol)
   Genes: WP_015108961.1

12. Tryptophan synthase (indoleglycerol phosphate) (TRPS1), EC 4.2.1.20
   C'-(3-Indolyl)-glycerol 3-phosphate + L-Serine => Glyceraldehyde 3-phosphate + H2O + L-Tryptophan  (cytosol)
   Genes: WP_015110393.1 and WP_015110848.1

13. Phenylalanine transaminase (PHETA1), EC 2.6.1.9
   2-Oxoglutarate + L-Phenylalanine <=> L-Glutamate + Phenylpyruvate  (cytosol)
   Genes: WP_015108327.1 or WP_015108685.1 or WP_015109460.1 or WP_015110796.1

14. Tyrosine transaminase (TYRTA), EC 2.6.1.1, 2.6.1.5, 2.6.1.57
   2-Oxoglutarate + L-Tyrosine <=> 3-(4-Hydroxyphenyl)pyruvate + L-Glutamate  (cytosol)
   Genes: WP_015108327.1 or WP_015108685.1 or WP_015109460.1 or WP_015110796.1

15. Chorismate mutase (CHORM), EC 5.4.99.5
   Chorismate => Prephenate  (cytosol)
   Genes: WP_015108933.1

16. Prephenate dehydrogenase (PPND), EC 1.3.1.12
   NAD+ + Prephenate => 3-(4-Hydroxyphenyl)pyruvate + CO2 + NADH  (cytosol)
   Genes: WP_015109390.1

17. Prephenate dehydratase (PPNDH), EC 4.2.1.91
   H+ + Prephenate => CO2 + H2O + Phenylpyruvate  (cytosol)
   Genes: WP_015109455.1

Genes: WP_015109993.1, WP_015110004.1, WP_015110359.1, WP_043326197.1, WP_015109264.1, WP_015108933.1, WP_015109464.1, WP_015109971.1, WP_015108290.1, WP_015110275.1, WP_015110505.1, WP_015108961.1, WP_015108327.1, WP_015108685.1, WP_015109460.1, WP_015110796.1, WP_015109390.1, WP_015109455.1, WP_015107712.1, WP_015108053.1, WP_015109958.1, WP_015110477.1, WP_015110393.1, WP_015110848.1